272917.10 (emmamglass/ProbioticsAndWomensHealth): Citrate cycle (TCA cycle)
Organism: Planococcus chinensis
13 reactions and 24 genes.
The model file names no subsystems; reactions are grouped by the subsystem or pathway that their identifiers have in BiGG, VMH, KEGG or MetaCyc, so a group may be only a fragment of its pathway.
The model names genes by KEGG entries, such as pgq:FK545_00225. These are probably homologs, not this organism's own genes.

1. Succinate Thiokinase (rxn28991_c), EC 6.2.1.5
   Succinate + ATP + CoA <=> Succinyl-CoA + ADP + Phosphate  (cytosol)
   Genes: pgq:FK545_00225 or pgq:FK545_00220

2. 2-oxoacid dehydrogenase family protein (rxn31235_c), EC 2.3.1.61
   Succinyl-CoA + Dihydrolipoamide-E <=> S-Succinyldihydrolipoamide-E + CoA  (cytosol)
   Genes: pfae:AJGP001_09225

3. 2-oxoglutarate dehydrogenase E1 component, putative / oxoglutarate decarboxylase, putative / alpha-ketoglutaric dehydrogenase, putative (rxn31243_c), EC 1.2.4.2
   3-Carboxy-1-hydroxypropyl-ThPP + Enzyme N6-(lipoyl)lysine <=> TPP + S-Succinyldihydrolipoamide-E  (cytosol)
   Genes: pana:BBH88_10930

4. 2-Oxoglutarate Dehydrogenase E1 Component, Putative / Oxoglutarate Decarboxylase, Putative / Alpha-Ketoglutaric Dehydrogenase, Putative (rxn31217_c), EC 1.2.4.2
   2-Oxoglutarate + TPP + H+ => 3-Carboxy-1-hydroxypropyl-ThPP + CO2  (cytosol)
   Genes: pana:BBH88_10930

5. Fumarate Hydratase (rxn33856_c), EC 4.2.1.2
   L-Malate <=> H2O + Fumarate  (cytosol)
   Genes: pgq:FK545_04440 or pku:AUO94_14935 or pgq:FK545_04445

6. Complex_II (rxn30643_c), EC 1.3.5.1
   Succinate + Q <=> Fumarate + QH2  (cytosol)
   Genes: kpm:KPHS_24560 or lbq:CKQ53_17280 or abae:CL176_00560 or pgq:FK545_17120 or play:DNR44_013835 or dpm:FNV33_06295 or gem:GM21_4127 or caba:SBC2_75270 or pgq:FK545_15200 or pdg:BCM40_09680 or sutt:SUTMEG_15430

7. Malate Dehydrogenase (Nad) (rxn34245_c), EC 1.1.1.299, 1.1.1.37
   NAD + L-Malate <=> NADH + Oxaloacetate + H+  (cytosol)
   Genes: pgq:FK545_14950

8. Citrate Synthase (rxn34204_c), EC 2.3.3.1, 2.3.3.16, 2.3.3.3
   H2O + Acetyl-CoA + Oxaloacetate => CoA + H+ + Citrate  (cytosol)
   Genes: play:DNR44_014095 or pgq:FK545_08210

9. Aconitate Hydratase (rxn33231_c), EC 4.2.1.3, 4.2.1.4
   Citrate <=> H2O + cis-Aconitate  (cytosol)
   Genes: pgq:FK545_16430

10. Aconitate Hydratase, Cytoplasmic, Putative / Citrate Hydro-Lyase/Aconitase, Putative (rxn34304_c), EC 4.2.1.3
   cis-Aconitate + H2O <=> Isocitrate  (cytosol)
   Genes: pgq:FK545_16430

11. Isocitrate:Nadp+ Oxidoreductase (rxn32171_c), EC 1.1.1.42
   NADP + Isocitrate <=> NADPH + H+ + Oxalosuccinate  (cytosol)
   Genes: pgq:FK545_14945

12. IDH (ambiguous) (rxn25051_c), EC 1.1.1.42, 4.1.1.-
   Oxalosuccinate + H+ => CO2 + 2-Oxoglutarate  (cytosol)
   Genes: pgq:FK545_14945

13. Pyruvic Carboxylase (rxn28116_c), EC 6.4.1.1
   ATP + Pyruvate + H2CO3 => ADP + Phosphate + Oxaloacetate + H+  (cytosol)
   Genes: pln:Plano_2007

Genes: pgq:FK545_16430, pgq:FK545_00225, pgq:FK545_00220, pgq:FK545_04440, pku:AUO94_14935, pgq:FK545_04445, play:DNR44_014095, pgq:FK545_08210, kpm:KPHS_24560, lbq:CKQ53_17280, abae:CL176_00560, pgq:FK545_17120, play:DNR44_013835, dpm:FNV33_06295, gem:GM21_4127, caba:SBC2_75270, pgq:FK545_15200, pdg:BCM40_09680, sutt:SUTMEG_15430, pgq:FK545_14950, pgq:FK545_14945, pfae:AJGP001_09225, pln:Plano_2007, pana:BBH88_10930